Steroid degradation - Marinomonas profundi
KEGG pathway mprf00984
Organism: Marinomonas profundi (Prokaryotes > Bacteria > other Gammaproteobacteria > Marinomonas)
Derived from the reference map by orthology, which does not show that the pathway is active here.
Class: Metabolism > Xenobiotics biodegradation and metabolism

## Reactions
* 3-[(3aS,4S,5R,7aS)-5-Hydroxy-7a-methyl-1-oxooctahydro-1H-inden-4-yl]-3-oxopropanoyl-CoA => Acetyl-CoA + (3aS,4S,5R,7aS)-5-Hydroxy-7a-methyl-1-oxooctahydro-1H-indene-4-carboxyl-CoA. 3-[(3aS,4S,5R,7aS)-5-Hydroxy-7a-methyl-1-oxooctahydro-1H-inden-4-yl]-3-oxopropanoyl-CoA + CoA <=> (3aS,4S,5R,7aS)-5-Hydroxy-7a-methyl-1-oxooctahydro-1H-indene-4-carboxyl-CoA + Acetyl-CoA (R13479, EC 2.3.1.16). Catalysed by acetyl-CoA acyltransferase: fadA (J8N69_01225).
* 9-Carboxy-6-methyl-3,7-dioxononanoyl-CoA => Acetyl-CoA + 7-Carboxy-4-methyl-5-oxoheptanoyl-CoA. 9-Carboxy-6-methyl-3,7-dioxononanoyl-CoA + CoA <=> 7-Carboxy-4-methyl-5-oxoheptanoyl-CoA + Acetyl-CoA (R13483, EC 2.3.1.16). Catalysed by acetyl-CoA acyltransferase: fadA.
* 3,24-Dioxocholest-4-en-26-oyl-CoA => Propanoyl-CoA + 3-Oxochol-4-en-24-oyl-CoA. 3,24-Dioxocholest-4-en-26-oyl-CoA + CoA <=> 3-Oxochol-4-en-24-oyl-CoA + Propanoyl-CoA (R13467, EC 2.3.1.16). Catalysed by acetyl-CoA acyltransferase: fadA.
* 3,22-Dioxochol-4-en-24-oyl-CoA => Acetyl-CoA + 3-Oxopregnene-20-carboxyl-CoA. 3,22-Dioxochol-4-en-24-oyl-CoA + CoA <=> 3-Oxopregnene-20-carboxyl-CoA + Acetyl-CoA (R13471, EC 2.3.1.16). Catalysed by acetyl-CoA acyltransferase: fadA.
